Organism: Solanum tuberosum
Source: MapMan bin assignment (Mercator4 v7, UniTato)

Genes assigned to this bin (1):
- Soltu.DM.09G027580

MapMan bin: Vesicle trafficking > vesicle target membrane fusion > SNARE membrane fusion complexes > Qb-type SNARE components > Sec20-group component *(Sec20)
Identifier: 22.8.1.2.5
Parent bin: Vesicle trafficking > vesicle target membrane fusion > SNARE membrane fusion complexes > Qb-type SNARE components
